Pathway: Amino sugar and nucleotide sugar metabolism - Borrelia miyamotoi CT14D4
KEGG pathway bmiy00520
Organism: Borrelia miyamotoi CT14D4 (Prokaryotes > Bacteria > Spirochaetota > Borrelia)
Projected from a reference pathway through KEGG orthologs, so not all of it need apply to this organism.
Class: Metabolism > Glycan biosynthesis and metabolism

UDP-Glc biosynthesis, Glc => UDP-Glc (module M00549, partly present)
1) alpha-D-Glucose => alpha-D-Glucose 6-phosphate. Reaction R01786 or R02189. No gene is listed for this step.
2) alpha-D-Glucose 6-phosphate <=> D-Glucose 1-phosphate. D-Glucose 1-phosphate <=> alpha-D-Glucose 6-phosphate (R00959, EC 5.4.2.2). Catalysed by phosphoglucomutase: RJ61_00015.
3) D-Glucose 1-phosphate <=> UDP-glucose. UTP + D-Glucose 1-phosphate <=> Diphosphate + UDP-glucose (R00289, EC 2.7.7.9). Catalysed by UTP--glucose-1-phosphate uridylyltransferase: RJ61_00990.

Further reactions
UDP-N-acetyl-alpha-D-glucosamine => UDP-N-acetyl-3-(1-carboxyvinyl)-D-glucosamine. Phosphoenolpyruvate + UDP-N-acetyl-alpha-D-glucosamine <=> UDP-N-acetyl-3-(1-carboxyvinyl)-D-glucosamine + Orthophosphate (R00660, EC 2.5.1.7). Catalysed by UDP-N-acetylglucosamine 1-carboxyvinyltransferase: RJ61_02330.
UDP-N-acetyl-3-(1-carboxyvinyl)-D-glucosamine => UDP-N-acetylmuramate. UDP-N-acetylmuramate + NAD+ <=> UDP-N-acetyl-3-(1-carboxyvinyl)-D-glucosamine + NADH + H+ (R03191, EC 1.3.1.98). Catalysed by UDP-N-acetylmuramate dehydrogenase: RJ61_02910.
UDP-N-acetyl-3-(1-carboxyvinyl)-D-glucosamine => UDP-N-acetylmuramate. UDP-N-acetylmuramate + NADP+ <=> UDP-N-acetyl-3-(1-carboxyvinyl)-D-glucosamine + NADPH + H+ (R03192, EC 1.3.1.98). Catalysed by UDP-N-acetylmuramate dehydrogenase: RJ61_02910.
D-Mannose 6-phosphate <=> D-Mannose 1-phosphate (R01818, EC 5.4.2.8). Catalysed by phosphomannomutase: RJ61_04140.
UDP-glucuronate <=> UDP-D-galacturonate (R01385, EC 5.1.3.6). Catalysed by UDP-glucuronate 4-epimerase: RJ61_02160.
D-Glucosamine 6-phosphate => D-Fructose 6-phosphate. D-Glucosamine 6-phosphate + H2O <=> D-Fructose 6-phosphate + Ammonia (R00765, EC 3.5.99.6). Catalysed by glucosamine-6-phosphate deaminase: nagB (RJ61_00730).
N-Acetyl-D-mannosamine 6-phosphate <=> N-Acetyl-D-glucosamine 6-phosphate. N-Acetyl-D-glucosamine 6-phosphate <=> N-Acetyl-D-mannosamine 6-phosphate (R02087, EC 5.1.3.9). Catalysed by N-acylglucosamine-6-phosphate 2-epimerase: RJ61_03155.
N-Acetyl-D-glucosamine 6-phosphate => D-Glucosamine 6-phosphate. N-Acetyl-D-glucosamine 6-phosphate + H2O <=> D-Glucosamine 6-phosphate + Acetate (R02059, EC 3.5.1.25). Catalysed by N-acetylglucosamine-6-phosphate deacetylase: RJ61_00725.
N-Acetyl-D-glucosamine => N-Acetyl-D-glucosamine 6-phosphate. Protein N(pi)-phospho-L-histidine + N-Acetyl-D-glucosamine <=> Protein histidine + N-Acetyl-D-glucosamine 6-phosphate (R05199, EC 2.7.1.193). Catalysed by sugar PTS system EIIA component: RJ61_02745; N-acetylglucosamine PTS system EIICBA or EIICB component: RJ61_04095.
Chitobiose => N-Acetyl-D-glucosamine. Chitobiose + H2O <=> 2 N-Acetyl-D-glucosamine (R00022, EC 3.2.1.52). Catalysed by beta-N-acetylhexosaminidase: RJ61_03025, RJ61_00005.
N-Acetylmuramate => N-Acetylmuramic acid 6-phosphate. N-Acetylmuramate + Protein N(pi)-phospho-L-histidine <=> N-Acetylmuramic acid 6-phosphate + Protein histidine (R08559, EC 2.7.1.192). Catalysed by sugar PTS system EIIA component: RJ61_02745.
alpha-D-Glucose 6-phosphate <=> beta-D-Fructose 6-phosphate (R02740, EC 5.3.1.9). Catalysed by glucose-6-phosphate isomerase: pgi (RJ61_03600).
alpha-D-Glucose 6-phosphate <=> D-Fructose 6-phosphate (R13199, EC 5.3.1.9). Catalysed by glucose-6-phosphate isomerase: pgi.
D-Glucose => alpha-D-Glucose 6-phosphate. Protein N(pi)-phospho-L-histidine + D-Glucose <=> Protein histidine + alpha-D-Glucose 6-phosphate (R02738, EC 2.7.1.199). Catalysed by sugar PTS system EIIA component: RJ61_02745; maltose/glucose PTS system EIICB component: RJ61_03160, RJ61_00560.
